EMBL GEMs Friedmanniella flava CGMCC 4 6856: Alanine and Aspartate Metabolism
Organism: Friedmanniella flava CGMCC 4 6856
7 reactions and 8 genes.
The model file names no subsystems; reactions are grouped by the subsystem or pathway that their identifiers have in BiGG, VMH, KEGG or MetaCyc, so a group may be only a fragment of its pathway.

- L-Alanine <-> D-Alanine in the cytosol. Alanine racemase (EC 5.1.1.1), encoded by WP_091185727.1.
- D-Alanine + Flavin adenine dinucleotide oxidized + H2O -> Flavin adenine dinucleotide reduced + Ammonium + Pyruvate in the cytosol. D-Amino acid dehydrogenase (EC 1.4.99.1), encoded by WP_091180223.1.
- 2-Oxoglutarate + L-Alanine <-> L-Glutamate + Pyruvate in the cytosol. L-alanine transaminase (EC 2.6.1.2), encoded by WP_091179888.1 or WP_091183090.1.
- 2-Oxoglutarate + L-Aspartate <-> L-Glutamate + Oxaloacetate in the cytosol. Aspartate transaminase (EC 2.6.1.1), encoded by WP_091184394.1.
- L-Asparagine + H2O -> L-Aspartate + Ammonium in the cytosol. L-asparaginase (EC 3.5.1.38), encoded by WP_091178001.1.
- L-Aspartate + ATP + L-Glutamine + H2O -> AMP + L-Asparagine + L-Glutamate + H+ + Diphosphate in the cytosol. Asparagine synthase (glutamine-hydrolysing) (EC 6.3.5.4), encoded by WP_091178876.1.
- L-Aspartate + H2O + O2 -> Hydrogen peroxide + Ammonium + Oxaloacetate in the cytosol. L-aspartate oxidase (EC 1.4.3.2), encoded by WP_091177221.1.

Genes: WP_091185727.1, WP_091179888.1, WP_091183090.1, WP_091178001.1, WP_091178876.1, WP_091177221.1, WP_091184394.1, WP_091180223.1